A KEGG organism pathway
Organism: Pseudoclavibacter triregionum (Prokaryotes > Bacteria > Actinomycetota > Pseudoclavibacter)
Projected from a reference pathway through KEGG orthologs, so not all of it need apply to this organism.

Genes:
USB125703_00258: 5-formyltetrahydrofolate cyclo-ligase [K01934; EC 6.3.3.2]
glyA1 (USB125703_00335): Serine hydroxymethyltransferase 1 [K00600; EC 2.1.2.1]

The pathway described above: Folate transport and metabolism - Pseudoclavibacter triregionum
KEGG pathway psev04981
Class: Organismal Systems > Digestive system
